Organism: Fundidesulfovibrio magnetotacticus. Proteins placed by automatic annotation (unreviewed entries).

Sub-pathway: phenylpyruvate from prephenate
Step 1 of 1: prephenate dehydratase (EC 4.2.1.51); chorismate mutase (EC 5.4.99.5). Genes: pheA (NNJEOMEG_01810, A0A6V8LMS4)
  prephenate + H(+) = 3-phenylpyruvate + CO2 + H2O [RHEA:21648]
  chorismate = prephenate [RHEA:13897]

Pathway: L-phenylalanine biosynthesis (amino-acid biosynthesis) in Fundidesulfovibrio magnetotacticus.
